EMBL GEMs Xylophilus ampelinus CCH5 B3: genome-scale metabolic model of Xylophilus ampelinus CCH5 B3
Built automatically with CarveMe from the RefSeq genome (Machado et al. 2018, PMID 30192979).

The model has 1838 reactions, 1281 metabolites and 1043 genes. Metabolites by compartment: cytosol 910, periplasm 214, extracellular space 157.
The model file names no subsystems; reactions are grouped by the subsystem or pathway that their identifiers have in BiGG, VMH, KEGG or MetaCyc, so a group may be only a fragment of its pathway.

Subsystems (reactions, genes):
- Glycerophospholipid metabolism: 167, 29
- Transport, Inner Membrane: 160, 108
- Exchange and demand reactions: 158, 0
- Cofactor and Prosthetic Group Biosynthesis: 137, 114
- Cell Envelope Biosynthesis: 111, 48
- Alternate Carbon Metabolism: 104, 104
- Nucleotide Salvage Pathway: 88, 65
- Transport, Outer Membrane Porin: 82, 4
- Transport: 66, 62
- Membrane Lipid Metabolism: 54, 48
- Inorganic Ion Transport and Metabolism: 47, 38
- Arginine and proline metabolism: 33, 35
- Transport, extracellular: 30, 18
- Murein Recycling: 26, 19
- PHAs Metabolism: 24, 2
- Purine and Pyrimidine Biosynthesis: 24, 26
- Oxidative Phosphorylation: 24, 43
- Glycolysis / Gluconeogenesis: 23, 30
- Reactions with no subsystem: 20, 16
- Transport, Outer Membrane: 19, 7
- Valine, leucine, and isoleucine metabolism: 19, 26
- Tyrosine, Tryptophan, and Phenylalanine Metabolism: 19, 27
- Methionine Metabolism: 18, 18
- Lipopolysaccharide Biosynthesis / Recycling: 17, 16
- Lysine metabolism: 16, 6
- Histidine metabolism: 15, 20
- Cysteine Metabolism: 14, 21
- Folate Metabolism: 13, 11
- Threonine and Lysine Metabolism: 13, 20
- Citric Acid Cycle: 12, 19
- Pentose phosphate pathway: 12, 11
- Aromatic Compounds Degradation, B Ketoadipate pathway: 11, 10
- Murein Biosynthesis: 11, 9
- Carbohydrates and related molecules: 10, 8
- Alanine and Aspartate Metabolism: 9, 12
- Amino acids and related molecules: 9, 4
- Glycine and Serine Metabolism: 9, 13
- Pyruvate metabolism: 8, 15
- Nitrogen metabolism: 7, 10
- Phosphate and sulfur: 7, 1
- Anaplerotic Reactions: 7, 8
- 4 hydroxyphenylacetate catabolism: 6, 9
- Tyrosine metabolism: 6, 8
- Lipids: 6, 5
- Vitamins and Cofactor Biosynthesis: 6, 4
- Methylglyoxal Metabolism: 5, 9
- Putative Transporters: 5, 0
- Fatty acid activation: 5, 6
- Glutamate metabolism: 5, 7
- Central Metabolism: 5, 6
- NAD Metabolism: 5, 5
- Butanoate metabolism: 4, 3
- Aromatic Compound degradation: 4, 3
- Valine, leucine and isoleucine degradation: 4, 5
- Glycolysis: 3, 4
- Aromatic Acid Breakdown: 3, 3
- Fatty Acid Degradation: 3, 7
- Propanoate metabolism: 3, 5
- TCA cycle: 3, 4
- Glycerolipid metabolism: 3, 3
- Other Amino Acid Metabolism: 3, 5
- Membrane bioenergetics: 3, 1
- Pyrimidine metabolism: 3, 2
- Pyrimidine catabolism: 3, 1
- Glyoxylate Metabolism: 3, 3
- Glycine, serine, alanine, and threonine metabolism: 3, 3
- Nucleotides and nucleic acids: 2, 1
- Purine synthesis: 2, 1
- Redox Metabolism: 2, 2
- Glycine, serine and threonine metabolism: 2, 1
- Transport, ABC system: 2, 5
- Nucleotides: 2, 1
- cyanophycin metabolism: 2, 1
- Folate biosynthesis: 2, 1
- Riboflavin metabolism: 2, 3
- Energy Metabolism: 2, 1
- Galactose metabolism: 2, 0
- Glyoxylate and dicarboxylate metabolism: 2, 5
- Calvin cycle/Pentose phosphate pathway: 2, 2
- Glutathione metabolism: 2, 3
- Terpenoid backbone biosynthesis: 2, 3
- Biomass and maintenance functions: 2, 3
- Amino Acid Metabolism: 2, 3
- Gluconeogenesis: 2, 2
- Respiration: 2, 2
- Benzoate degradation: 1, 2
- Aminosugars metabolism: 1, 0
- Carbohydrate Metabolism: 1, 0
- Vitamins & Cofactor Biosynthesis: 1, 1
- Transport of unknown mechanism: 1, 0
- Coenzymes and prosthetic groups: 1, 1
- Purine metabolism (De novo): 1, 2
- IMP Biosynthesis: 1, 2
- Stickland Reaction: 1, 1
- beta-Alanine metabolism: 1, 0
- Cellulose Metabolism: 1, 0
- Alternate Carbon and Nitrogen source, Amines and Polyamines Metabolism: 1, 1
- Purine metabolism: 1, 0
- Phenylacetyl-CoA pathway: 1, 4
- Tetrahydrobiopterin: 1, 1
- Fructose and mannose metabolism: 1, 0
- Methane metabolism: 1, 5
- Sulfur metabolism: 1, 1
- Membrane Metabolism: 1, 0
- Citrate cycle (TCA cycle): 1, 1
- Channel-type facilitator: 1, 4
- Starch and sucrose metabolism: 1, 1
- Fatty Acid Metabolism: 1, 1
- Polyprenyl Metabolism: 1, 1
- Photosynthesis: 1, 1
- Inositol phosphate metabolism: 1, 1
- 1 2 Propanediol Catabolism: 1, 0
- Other: 1, 0
- Photorespiration/Glyoxylate Degredation: 1, 1
- Phenylalanine metabolism: 1, 5
- Homogentisate Pathway: 1, 1
- Alternate Carbon source: 1, 0
- PEP-dependent transporter: 1, 0
- Alanine, aspartate and glutamate metabolism: 1, 2
- Oxidoreduction of electron transfer metabolites: 1, 1
- SUCC transport: 1, 1
- SUC transport: 1, 0
- Sulfur Cysteine and methionine metabolism: 1, 0
- Lipopolysaccharide biosynthesis: 1, 1
- Cofactor and Prosthetic Group Metabolism: 1, 4
- ATP-driven transport: 1, 5
- Thiamine metabolism: 1, 0
- Tryptophan metabolism: 1, 3
- Aminosugar metabolism: 1, 1
- UREA CYCLE: 1, 7

Biomass reaction Biomass reaction: 0.000215957 10-Formyltetrahydrofolate + 0.497466 L-Alanine + 0.000215957 S-Adenosyl-L-methionine + 0.286451 L-Arginine + 0.233442 L-Asparagine + 0.233442 L-Aspartate + 52.4155 ATP + 0.00504062 Calcium + 0.00504062 Chloride + 0.000557809 Coenzyme A + 9.68419e-05 Co2+ + 0.129292 CTP + 0.000686609 Cu2+ + 0.0886878 L-Cysteine + 0.0253397 DATP + 0.0261638 DCTP + 0.0261638 DGTP + 0.0253397 DTTP + 0.000215957 Flavin adenine dinucleotide oxidized + 0.00650293 Fe2+ + 0.00756142 Fe3+ + 0.254849 L-Glutamine + 0.254849 L-Glutamate + 0.59329 Glycine + 0.208303 GTP + 47.0666 H2O + 0.0917461 L-Histidine + 0.281354 L-Isoleucine + 0.189029 Potassium + 0.436303 L-Leucine + 0.332324 L-Lysine + 0.148832 L-Methionine + 0.00840103 Magnesium + 0.000215957 5,10-Methylenetetrahydrofolate + 0.000669178 Mn2+ + 9.68419e-05 Menaquinol 8 + 0.00177318 Nicotinamide adenine dinucleotide + 0.000432883 Nicotinamide adenine dinucleotide phosphate + 0.179414 L-Phenylalanine + 0.214074 L-Proline + 0.000215957 Pyridoxal 5'-phosphate + 0.000215957 Riboflavin + 0.208977 L-Serine + 0.004201 Sulfate + 0.000215957 5,6,7,8-Tetrahydrofolate + 0.000215957 Thiamine diphosphate + 0.245675 L-Threonine + 0.0550478 L-Tryptophan + 0.133541 L-Tyrosine + 0.0968419 Undecaprenyl-diphospho-N-acetylmuramoyl-(N-acetylglucosamine)-L-ala-D-glu-meso-2,6-diaminopimeloyl-D-ala-D-ala + 0.139553 UTP + 0.409798 L-Valine + 0.000330231 Zinc => 52.2462 ADP + 52.2462 H+ + 52.242 Phosphate + 0.749462 Diphosphate